Organism: Rhizopus delemar RA 99-880. Proteins placed by automatic annotation (unreviewed entries).

Sub-pathway: L-tryptophan from chorismate
Step 4 of 5: indole-3-glycerol-phosphate synthase (EC 4.1.1.48); phosphoribosylanthranilate isomerase (EC 5.3.1.24); anthranilate synthase (EC 4.1.3.27). Genes: RO3G_08776 (I1C6J1)
  1-(2-carboxyphenylamino)-1-deoxy-D-ribulose 5-phosphate + H(+) = (1S,2R)-1-C-(indol-3-yl)glycerol 3-phosphate + CO2 + H2O [RHEA:23476]
  N-(5-phospho-beta-D-ribosyl)anthranilate = 1-(2-carboxyphenylamino)-1-deoxy-D-ribulose 5-phosphate [RHEA:21540]
  chorismate + L-glutamine = anthranilate + pyruvate + L-glutamate + H(+) [RHEA:21732]
Step 5 of 5: tryptophan synthase (EC 4.2.1.20). Genes: RO3G_05101 (I1BW16), RO3G_10974 (I1CCT3)
  (1S,2R)-1-C-(indol-3-yl)glycerol 3-phosphate + L-serine = D-glyceraldehyde 3-phosphate + L-tryptophan + H2O [RHEA:10532]

Not placed at a step:
Other members. Genes: RO3G_00177 (I1BGZ3)

Pathway: L-tryptophan biosynthesis (amino-acid biosynthesis) in Rhizopus delemar RA 99-880.
